N-acetylneuraminate degradation in Lactococcus protaetiae

Class: Amino-sugar metabolism. Proteins placed by automatic annotation (unreviewed entries).

Sub-pathway: D-fructose 6-phosphate from N-acetylneuraminate
Step 5 of 5: glucosamine-6-phosphate deaminase (EC 3.5.99.6). Genes: nagB (FLP15_10880, A0A514ZAF9)
  alpha-D-glucosamine 6-phosphate + H2O = beta-D-fructose 6-phosphate + NH4(+) [RHEA:12172]
